FAD biosynthesis in Metamycoplasma auris 15026

Class: Cofactor biosynthesis. Proteins placed by automatic annotation (unreviewed entries).

Sub-pathway: FAD from FMN
Step 1 of 1: FAD synthase (EC 2.7.7.2). Genes: ribF (MAU_5650, N9TQR1)
  FMN + ATP + H(+) = FAD + diphosphate [RHEA:17237]
